# Oxidative phosphorylation - Hymenobacter monticola
KEGG pathway hmt00190
Organism: Hymenobacter monticola (Prokaryotes > Bacteria > Bacteroidota > Hymenobacter)
Projected from a reference pathway through KEGG orthologs, so not all of it need apply to this organism.
Class: Metabolism > Energy metabolism

Reactions
- Succinate + Quinone => Fumarate + Hydroquinone. Quinone + Succinate <=> Hydroquinone + Fumarate (R02164, EC 1.3.5.1). Catalysed by succinate dehydrogenase flavoprotein subunit: MTP16_14120; succinate dehydrogenase iron-sulfur subunit: MTP16_14115; succinate dehydrogenase cytochrome b subunit: MTP16_14125.
- Ubiquinone + NADH + H+ => Ubiquinol + NAD+. Ubiquinone + NADH + H+ + 4 H+ <=> Ubiquinol + NAD+ + 4 H+ (R11945, EC 7.1.1.2). Catalysed by NADH-quinone oxidoreductase subunit B: MTP16_09670; NADH-quinone oxidoreductase subunit C: MTP16_09665; NADH-quinone oxidoreductase subunit D: MTP16_09660; NADH-quinone oxidoreductase subunit E: MTP16_09655; NADH-quinone oxidoreductase subunit F: nuoF (MTP16_09650); NADH-quinone oxidoreductase subunit G: MTP16_09645; NADH-quinone oxidoreductase subunit H: nuoH (MTP16_09640); NADH-quinone oxidoreductase subunit I: MTP16_09635; NADH-quinone oxidoreductase subunit J: MTP16_09630; NADH-quinone oxidoreductase subunit K: nuoK (MTP16_10010); NADH-quinone oxidoreductase subunit L: nuoL (MTP16_10015); NADH-quinone oxidoreductase subunit M: MTP16_09895; NADH-quinone oxidoreductase subunit N: MTP16_09890.

Other genes on the map
- MTP16_08575: NAD(P)/FAD-dependent oxidoreductase [K03885; EC 1.6.5.9]
- MTP16_09805: NAD(P)/FAD-dependent oxidoreductase [K03885; EC 1.6.5.9]
- cyoE (MTP16_23015): heme o synthase [K02257; EC 2.5.1.141]
- MTP16_23000: cytochrome C oxidase subunit IV family protein [K02277; EC 7.1.1.9]
- MTP16_15730: cytochrome c oxidase subunit 3 [K02276; EC 7.1.1.9]
- MTP16_23005: cytochrome c oxidase subunit 3 [K02276; EC 7.1.1.9]
- MTP16_23010: cytochrome c oxidase subunit 3 [K02276; EC 7.1.1.9]
- MTP16_23025: cbb3-type cytochrome c oxidase subunit I [K02274; EC 7.1.1.9]
- MTP16_23030: cytochrome c oxidase subunit II [K02275; EC 7.1.1.9]
- MTP16_23020: COX15/CtaA family protein [K02259; EC 1.17.99.9]
- ccoN (MTP16_02540): cytochrome-c oxidase, cbb3-type subunit I [K15862; EC 7.1.1.9]
- MTP16_02555: c-type cytochrome [K00406]
- atpA (MTP16_07220): F0F1 ATP synthase subunit alpha [K02111; EC 7.1.2.2, 7.2.2.1]
- atpD (MTP16_11335): F0F1 ATP synthase subunit beta [K02112; EC 7.1.2.2, 7.2.2.1]
- atpG (MTP16_07225): ATP synthase F1 subunit gamma [K02115]
- atpH (MTP16_07215): ATP synthase F1 subunit delta [K02113]
- atpC (MTP16_11340): ATP synthase F1 subunit epsilon [K02114]
- atpB (MTP16_07200): F0F1 ATP synthase subunit A [K02108]
- MTP16_07210: F0F1 ATP synthase subunit B [K02109]
- atpE (MTP16_07205): ATP synthase F0 subunit C [K02110]
- MTP16_02470: inorganic diphosphatase [K01507; EC 3.6.1.1]
- MTP16_07265: inorganic diphosphatase [K01507; EC 3.6.1.1]
- ppk1 (MTP16_08530): polyphosphate kinase 1 [K00937; EC 2.7.4.1]
- ppk1 (MTP16_19935): polyphosphate kinase 1 [K00937; EC 2.7.4.1]

Modules complete in this genome
- Cytochrome c oxidase, prokaryotes (M00155)
- F-type ATPase, prokaryotes and chloroplasts (M00157)
